# Vitamin B6 metabolism - Lysobacter enzymogenes M497-1
KEGG pathway lem00750
Organism: Lysobacter enzymogenes M497-1 (Prokaryotes > Bacteria > other Gammaproteobacteria > Lysobacter)
Projected from a reference pathway through KEGG orthologs, so not all of it need apply to this organism.
Class: Metabolism > Metabolism of cofactors and vitamins

Pyridoxal phosphate biosynthesis, erythrose-4P => pyridoxal-P (module M00124, partly present)
Step 1: D-Erythrose 4-phosphate <=> 4-Phospho-D-erythronate. Reaction R01825. No gene is listed for this step.
Step 2: 4-Phospho-D-erythronate <=> 2-Oxo-3-hydroxy-4-phosphobutanoate. Reaction R04210. No gene is listed for this step.
Step 3: 2-Oxo-3-hydroxy-4-phosphobutanoate <=> O-Phospho-4-hydroxy-L-threonine. O-Phospho-4-hydroxy-L-threonine + 2-Oxoglutarate <=> 2-Oxo-3-hydroxy-4-phosphobutanoate + L-Glutamate (R05085, EC 2.6.1.52). Catalysed by phosphoserine aminotransferase: LEN_2046.
Step 4: O-Phospho-4-hydroxy-L-threonine => 2-Amino-3-oxo-4-phosphonooxybutyrate. O-Phospho-4-hydroxy-L-threonine + NAD+ <=> 2-Amino-3-oxo-4-phosphonooxybutyrate + NADH + H+ (R05681, EC 1.1.1.262). Catalysed by 4-hydroxythreonine-4-phosphate dehydrogenase: LEN_1245.
Step 5: 2-Amino-3-oxo-4-phosphonooxybutyrate => 3-Amino-2-oxopropyl phosphate. 2-Amino-3-oxo-4-phosphonooxybutyrate <=> 3-Amino-2-oxopropyl phosphate + CO2 (R07406, EC 1.1.1.262). Catalysed by 4-hydroxythreonine-4-phosphate dehydrogenase: LEN_1245.
Step 6: 3-Amino-2-oxopropyl phosphate => Pyridoxine phosphate. 3-Amino-2-oxopropyl phosphate + 1-Deoxy-D-xylulose 5-phosphate <=> Pyridoxine phosphate + Orthophosphate + 2 H2O (R05838, EC 2.6.99.2). Catalysed by pyridoxine 5-phosphate synthase: LEN_0014.
Step 7: Pyridoxine phosphate => Pyridoxal phosphate. Pyridoxine phosphate + Oxygen <=> Hydrogen peroxide + Pyridoxal phosphate (R00278, EC 1.4.3.5). Catalysed by pyridoxamine 5'-phosphate oxidase: pdxH (LEN_3758).

Further reactions
  O-Phospho-4-hydroxy-L-threonine => 4-Hydroxy-L-threonine. O-Phospho-4-hydroxy-L-threonine + H2O <=> 4-Hydroxy-L-threonine + Orthophosphate (R05086, EC 4.2.3.1). Catalysed by threonine synthase: LEN_4120.
  Pyridoxine <=> Pyridoxal. Pyridoxine + Oxygen <=> Pyridoxal + Hydrogen peroxide (R01711, EC 1.4.3.5). Catalysed by pyridoxamine 5'-phosphate oxidase: pdxH.
  Pyridoxamine phosphate => Pyridoxal phosphate. Pyridoxamine phosphate + H2O + Oxygen <=> Pyridoxal phosphate + Ammonia + Hydrogen peroxide (R00277, EC 1.4.3.5). Catalysed by pyridoxamine 5'-phosphate oxidase: pdxH.
  Pyridoxamine <=> Pyridoxal. Pyridoxamine + H2O + Oxygen <=> Pyridoxal + Ammonia + Hydrogen peroxide (R01710, EC 1.4.3.5). Catalysed by pyridoxamine 5'-phosphate oxidase: pdxH.
